MapMan bin: RNA biosynthesis > organelle machinery > RNA polymerase activities > plastid-encoded RNA polymerase (PEP) complex > essential co-factor components > component PAP11/MURE
Species: Panicum hallii
Database: MapMan bin assignment (PLAZA 5.0)
Identifier: 15.6.1.2.2.11
Parent bin: RNA biosynthesis > organelle machinery > RNA polymerase activities > plastid-encoded RNA polymerase (PEP) complex > essential co-factor components

Genes assigned to this bin (1):
- Pahal.9G394600
